3-deoxy-D-manno-octulosonate biosynthesis in Epilithonimonas hungarica

Class: Carbohydrate biosynthesis. Proteins placed by automatic annotation (unreviewed entries).

Sub-pathway: 3-deoxy-D-manno-octulosonate from D-ribulose 5-phosphate
Step 2 of 3: 3-deoxy-8-phosphooctulonate synthase (EC 2.5.1.55). Genes: SAMN05421825_1804 (A0A1G7MTL5)
  D-arabinose 5-phosphate + phosphoenolpyruvate + H2O = 3-deoxy-alpha-D-manno-2-octulosonate-8-phosphate + phosphate [RHEA:14053]
